Lipid metabolism > fatty acid biosynthesis > citrate shuttle
Eucalyptus grandis, MapMan bin assignment (PLAZA 5.0)

Identifier: 5.1.1
Parent bin: Lipid metabolism > fatty acid biosynthesis
Child terms with annotated genes: Lipid metabolism > fatty acid biosynthesis > citrate shuttle > mitochondrial dicarboxylate transporter (2); Lipid metabolism > fatty acid biosynthesis > citrate shuttle > ATP-dependent citrate lyase heterodimer (4); Lipid metabolism > fatty acid biosynthesis > citrate shuttle > cytosolic NAD-dependent malate dehydrogenase (3); Lipid metabolism > fatty acid biosynthesis > citrate shuttle > cytosolic NADP-dependent malic enzyme (5); Lipid metabolism > fatty acid biosynthesis > citrate shuttle > MPC pyruvate carrier complex (5)

Lipid metabolism > fatty acid biosynthesis > citrate shuttle > mitochondrial dicarboxylate transporter (2):
- LOC104422289 (mitochondrial dicarboxylate/tricarboxylate transporter DTC)
- LOC104433771 (mitochondrial dicarboxylate/tricarboxylate transporter DTC)

Lipid metabolism > fatty acid biosynthesis > citrate shuttle > ATP-dependent citrate lyase heterodimer (4):
LOC104433522, LOC104418021, LOC104415234, LOC104453608

Lipid metabolism > fatty acid biosynthesis > citrate shuttle > cytosolic NAD-dependent malate dehydrogenase (3):
- Eucgr.E01599
- Eucgr.H03047
- LOC104446356 (malate dehydrogenase, cytoplasmic)

Lipid metabolism > fatty acid biosynthesis > citrate shuttle > cytosolic NADP-dependent malic enzyme (5):
- Eucgr.C03762
- LOC104449917 (NADP-dependent malic enzyme)
- LOC104423077 (NADP-dependent malic enzyme)
- LOC104436264 (NADP-dependent malic enzyme)
- LOC104436573 (NADP-dependent malic enzyme)

Lipid metabolism > fatty acid biosynthesis > citrate shuttle > MPC pyruvate carrier complex (5):
- LOC104422233 (mitochondrial pyruvate carrier 1)
- LOC104424607 (mitochondrial pyruvate carrier 1)
- LOC104426177 (mitochondrial pyruvate carrier 1)
- LOC104429609 (mitochondrial pyruvate carrier 4)
- LOC104450265 (mitochondrial pyruvate carrier 4)
